A KEGG organism pathway
Organism: Aliarcobacter butzleri RM4018 (Prokaryotes > Bacteria > Campylobacterota > Aliarcobacter)
Genes are placed on KEGG's reference pathway by orthology. The organism may not use every step.

Reaction sequence 1
1) Phosphoenolpyruvate + D-Erythrose 4-phosphate => 2-Dehydro-3-deoxy-D-arabino-heptonate 7-phosphate. Phosphoenolpyruvate + D-Erythrose 4-phosphate + H2O <=> 2-Dehydro-3-deoxy-D-arabino-heptonate 7-phosphate + Orthophosphate (R01826, EC 2.5.1.54). Catalysed by 3-deoxy-7-phosphoheptulonate synthase: dhs (Abu_0223).
2) 2-Dehydro-3-deoxy-D-arabino-heptonate 7-phosphate => 3-Dehydroquinate. 2-Dehydro-3-deoxy-D-arabino-heptonate 7-phosphate <=> 3-Dehydroquinate + Orthophosphate (R03083, EC 4.2.3.4). Catalysed by 3-dehydroquinate synthase: aroB (Abu_1125).
3) 3-Dehydroquinate <=> 3-Dehydroshikimate. 3-Dehydroquinate <=> 3-Dehydroshikimate + H2O (R03084, EC 4.2.1.10). Catalysed by 3-dehydroquinate dehydratase II: aroQ (Abu_0488).
4) 3-Dehydroshikimate <=> Shikimate. Shikimate + NADP+ <=> 3-Dehydroshikimate + NADPH + H+ (R02413, EC 1.1.1.25). Catalysed by shikimate dehydrogenase: aroE (Abu_1073).
5) Shikimate => Shikimate 3-phosphate. ATP + Shikimate <=> ADP + Shikimate 3-phosphate (R02412, EC 2.7.1.71). Catalysed by shikimate kinase: aroK (Abu_0383).
6) Shikimate 3-phosphate <=> 5-O-(1-Carboxyvinyl)-3-phosphoshikimate. Phosphoenolpyruvate + Shikimate 3-phosphate <=> Orthophosphate + 5-O-(1-Carboxyvinyl)-3-phosphoshikimate (R03460, EC 2.5.1.19). Catalysed by 3-phosphoshikimate 1-carboxyvinyltransferase: aroA (Abu_2051).
7) 5-O-(1-Carboxyvinyl)-3-phosphoshikimate => Chorismate. 5-O-(1-Carboxyvinyl)-3-phosphoshikimate <=> Chorismate + Orthophosphate (R01714, EC 4.2.3.5). Catalysed by chorismate synthase: aroC (Abu_1614).

Reaction sequence 2
1) Chorismate => Anthranilate. Chorismate + Ammonia <=> Anthranilate + Pyruvate + H2O (R00985, EC 4.1.3.27). Catalysed by anthranilate synthase component I: trpE (Abu_0651); anthranilate synthase component II: trpG (Abu_2004). Alternatively: Chorismate + L-Glutamine <=> Anthranilate + Pyruvate + L-Glutamate (R00986, EC 4.1.3.27). Catalysed by anthranilate synthase component I: trpE; anthranilate synthase component II: trpG.
2) Anthranilate <=> N-(5-Phospho-D-ribosyl)anthranilate. N-(5-Phospho-D-ribosyl)anthranilate + Diphosphate <=> Anthranilate + 5-Phospho-alpha-D-ribose 1-diphosphate (R01073, EC 2.4.2.18). Catalysed by anthranilate phosphoribosyltransferase: Abu_0368, trpD (Abu_1276).
3) N-(5-Phospho-D-ribosyl)anthranilate <=> 1-(2-Carboxyphenylamino)-1-deoxy-D-ribulose 5-phosphate (R03509, EC 5.3.1.24). Catalysed by phosphoribosylanthranilate isomerase: trpF (Abu_0859).
4) 1-(2-Carboxyphenylamino)-1-deoxy-D-ribulose 5-phosphate <=> Indoleglycerol phosphate. 1-(2-Carboxyphenylamino)-1-deoxy-D-ribulose 5-phosphate <=> Indoleglycerol phosphate + CO2 + H2O (R03508, EC 4.1.1.48). Catalysed by indole-3-glycerol phosphate synthase: trpC (Abu_0850).
5) Indoleglycerol phosphate <=> L-Tryptophan. L-Serine + Indoleglycerol phosphate <=> L-Tryptophan + D-Glyceraldehyde 3-phosphate + H2O (R02722, EC 4.2.1.20). Catalysed by tryptophan synthase alpha chain: trpA (Abu_1773); tryptophan synthase beta chain: trpB1 (Abu_0700), trpB2 (Abu_1295).

Reaction sequence 3
1) Chorismate <=> Prephenate (R01715, EC 5.4.99.5). Catalysed by chorismate mutase / prephenate dehydratase: pheA (Abu_2137).
2) Prephenate <=> 3-(4-Hydroxyphenyl)pyruvate. Prephenate + NAD+ <=> 3-(4-Hydroxyphenyl)pyruvate + CO2 + NADH + H+ (R01728, EC 1.3.1.12). Catalysed by prephenate dehydrogenase: tyrA (Abu_1210).
3) 3-(4-Hydroxyphenyl)pyruvate <=> L-Tyrosine. L-Tyrosine + 2-Oxoglutarate <=> 3-(4-Hydroxyphenyl)pyruvate + L-Glutamate (R00734, EC 2.6.1.1, 2.6.1.9). Catalysed by aspartate aminotransferase: aspB3 (Abu_0925); histidinol-phosphate aminotransferase: hisC (Abu_2138).

Further reactions
- Prephenate => Phenylpyruvate. Prephenate <=> Phenylpyruvate + H2O + CO2 (R01373, EC 4.2.1.51). Catalysed by chorismate mutase / prephenate dehydratase: pheA.
- Phenylpyruvate <=> L-Phenylalanine. L-Phenylalanine + 2-Oxoglutarate <=> Phenylpyruvate + L-Glutamate (R00694, EC 2.6.1.1, 2.6.1.9). Catalysed by aspartate aminotransferase: aspB3; histidinol-phosphate aminotransferase: hisC.
- L-Arogenate => L-Phenylalanine. L-Arogenate <=> L-Phenylalanine + H2O + CO2 (R00691, EC 4.2.1.51). Catalysed by chorismate mutase / prephenate dehydratase: pheA.
- Indoleglycerol phosphate <=> Indole. Indoleglycerol phosphate <=> Indole + D-Glyceraldehyde 3-phosphate (R02340, EC 4.2.1.20). Catalysed by tryptophan synthase alpha chain: trpA; tryptophan synthase beta chain: trpB1, trpB2.
- Indole => L-Tryptophan. L-Serine + Indole <=> L-Tryptophan + H2O (R00674, EC 4.2.1.20). Catalysed by tryptophan synthase alpha chain: trpA; tryptophan synthase beta chain: trpB1, trpB2.

Name of this pathway: Phenylalanine, tyrosine and tryptophan biosynthesis - Aliarcobacter butzleri RM4018
KEGG pathway abu00400
Class: Metabolism > Amino acid metabolism

Modules complete in this genome
- Shikimate pathway, phosphoenolpyruvate + erythrose-4P => chorismate (M00022)
- Tryptophan biosynthesis, chorismate => tryptophan (M00023)
